# Propanoate metabolism - Marilutibacter maris
KEGG pathway lmb00640
Organism: Marilutibacter maris (Prokaryotes > Bacteria > other Gammaproteobacteria > Marilutibacter)
Projected from a reference pathway through KEGG orthologs, so not all of it need apply to this organism.
Class: Metabolism > Carbohydrate metabolism

[Methylcitrate cycle (module M00982, complete in this genome)]
1. Oxaloacetate + Propanoyl-CoA <=> 2-Methylcitrate. 2-Methylcitrate + CoA <=> Propanoyl-CoA + Oxaloacetate + H2O (R00931, EC 2.3.3.5). Catalysed by 2-methylcitrate synthase: C9I47_2297.
2. 2-Methylcitrate => 2-Methyl-trans-aconitate. 2-Methylcitrate <=> 2-Methyl-trans-aconitate + H2O (R11263, EC 4.2.1.117). Catalysed by 2-methylcitrate dehydratase (2-methyl-trans-aconitate forming): C9I47_2863.
3. 2-Methyl-trans-aconitate <=> (Z)-But-2-ene-1,2,3-tricarboxylate (R11264, EC 5.3.3.-). Catalysed by 2-methylaconitate isomerase: C9I47_2865.
4. (Z)-But-2-ene-1,2,3-tricarboxylate <=> (2S,3R)-3-Hydroxybutane-1,2,3-tricarboxylate. (2S,3R)-3-Hydroxybutane-1,2,3-tricarboxylate <=> (Z)-But-2-ene-1,2,3-tricarboxylate + H2O (R04425, EC 4.2.1.99). Catalysed by aconitate hydratase 2 / 2-methylisocitrate dehydratase: C9I47_1548.
5. (2S,3R)-3-Hydroxybutane-1,2,3-tricarboxylate <=> Succinate. (2S,3R)-3-Hydroxybutane-1,2,3-tricarboxylate <=> Pyruvate + Succinate (R00409, EC 4.1.3.30). Catalysed by methylisocitrate lyase: C9I47_2298.
6. Succinate => Fumarate. Quinone + Succinate <=> Hydroquinone + Fumarate (R02164, EC 1.3.5.1). Catalysed by succinate dehydrogenase flavoprotein subunit: C9I47_1726; succinate dehydrogenase iron-sulfur subunit: C9I47_1725; succinate dehydrogenase cytochrome b subunit: C9I47_1728; succinate dehydrogenase membrane anchor subunit: C9I47_1727.
7. Fumarate => (S)-Malate. (S)-Malate <=> Fumarate + H2O (R01082, EC 4.2.1.2). Catalysed by fumarate hydratase, class I: C9I47_1746; fumarate hydratase, class II: C9I47_1469.
8. (S)-Malate => Oxaloacetate. (S)-Malate + NAD+ <=> Oxaloacetate + NADH + H+ (R00342, EC 1.1.1.37). Catalysed by malate dehydrogenase: C9I47_2301.

[Further reactions]
* Propenoyl-CoA <=> 3-Hydroxypropionyl-CoA. 3-Hydroxypropionyl-CoA <=> Propenoyl-CoA + H2O (R03045, EC 4.2.1.17). Catalysed by 3-hydroxyacyl-CoA dehydrogenase / enoyl-CoA hydratase / 3-hydroxybutyryl-CoA epimerase: C9I47_1279.
* Propanoyl-CoA <=> Propionyladenylate. Propionyladenylate + CoA <=> AMP + Propanoyl-CoA (R00926, EC 6.2.1.1, 6.2.1.17). Catalysed by acetyl-CoA synthetase: C9I47_0209; propionyl-CoA synthetase: C9I47_2299.
* Propionyladenylate <=> Propanoate. ATP + Propanoate <=> Diphosphate + Propionyladenylate (R01354, EC 6.2.1.1, 6.2.1.17). Catalysed by acetyl-CoA synthetase: C9I47_0209; propionyl-CoA synthetase: C9I47_2299.
* Thiamin diphosphate + 2-Oxobutanoate => 2-(alpha-Hydroxypropyl)thiamine diphosphate. 2-Oxobutanoate + Thiamin diphosphate <=> 2-(alpha-Hydroxypropyl)thiamine diphosphate + CO2 (R10996, EC 1.2.4.4). Catalysed by 2-oxoisovalerate dehydrogenase E1 component subunit alpha: C9I47_0627; 2-oxoisovalerate dehydrogenase E1 component subunit beta: C9I47_0626; 2-oxoisovalerate dehydrogenase E1 component: C9I47_1731.
* 2-(alpha-Hydroxypropyl)thiamine diphosphate + Enzyme N6-(lipoyl)lysine <=> Enzyme N6-(S-propyldihydrolipoyl)lysine + Thiamin diphosphate (R10997, EC 1.2.4.4). Catalysed by 2-oxoisovalerate dehydrogenase E1 component subunit alpha: C9I47_0627; 2-oxoisovalerate dehydrogenase E1 component subunit beta: C9I47_0626; 2-oxoisovalerate dehydrogenase E1 component: C9I47_1731.
* Enzyme N6-(S-propyldihydrolipoyl)lysine => Enzyme N6-(dihydrolipoyl)lysine + Propanoyl-CoA. Propanoyl-CoA + Enzyme N6-(dihydrolipoyl)lysine <=> CoA + Enzyme N6-(S-propyldihydrolipoyl)lysine (R10998, EC 2.3.1.168). Catalysed by 2-oxoisovalerate dehydrogenase E2 component (dihydrolipoyl transacylase): C9I47_0625.
* Enzyme N6-(dihydrolipoyl)lysine => Enzyme N6-(lipoyl)lysine. Enzyme N6-(dihydrolipoyl)lysine + NAD+ <=> Enzyme N6-(lipoyl)lysine + NADH + H+ (R07618, EC 1.8.1.4). Catalysed by dihydrolipoyl dehydrogenase: C9I47_1462, C9I47_2887.
* Propenoyl-CoA => Propanoyl-CoA. Propanoyl-CoA + NADP+ <=> Propenoyl-CoA + NADPH + H+ (R00919, EC 1.3.1.-). Catalysed by acrylyl-CoA reductase (NADPH): C9I47_1459.
* Acetyl-CoA => Malonyl-CoA. ATP + Acetyl-CoA + HCO3- <=> ADP + Orthophosphate + Malonyl-CoA (R00742, EC 6.4.1.2). Catalysed by acetyl-CoA carboxylase, biotin carboxylase subunit: C9I47_2815; acetyl-CoA carboxylase carboxyl transferase subunit alpha: C9I47_1098; acetyl-CoA carboxylase carboxyl transferase subunit beta: C9I47_1341; acetyl-CoA carboxylase biotin carboxyl carrier protein: C9I47_2814.
* Succinate <=> Succinyl-CoA. ATP + Succinate + CoA <=> ADP + Orthophosphate + Succinyl-CoA (R00405, EC 6.2.1.5). Catalysed by succinyl-CoA synthetase alpha subunit: C9I47_2567; succinyl-CoA synthetase beta subunit: C9I47_2568.

[Compounds on the reference map, across all species]
Acetyl-CoA; Succinate; Thiamin diphosphate; Malonyl-CoA; Succinyl-CoA; beta-Alanine; Propanoyl-CoA; 2-Oxobutanoate; Glycerone phosphate; Propanoate; (S)-Lactate; 3-Oxopropanoate; (S)-Lactaldehyde; Propanal; Acrylic acid; Methylglyoxal; Propane-1,2-diol; (S)-Methylmalonyl-CoA; Propynoate; Lactoyl-CoA; Propenoyl-CoA; 3-Hydroxypropanoate; (R)-Methylmalonyl-CoA; Methylmalonate; 2-Methylcitrate; beta-Alanyl-CoA; Propanoyl phosphate; (Z)-But-2-ene-1,2,3-tricarboxylate; (2S,3R)-3-Hydroxybutane-1,2,3-tricarboxylate; Hydroxyacetone; 3-Hydroxypropionyl-CoA; Propane-1-ol; Propionyladenylate; 2-Hydroxybutanoic acid; 3-Oxopropionyl-CoA; (S)-Methylmalonate semialdehyde; Enzyme N6-(lipoyl)lysine; Enzyme N6-(dihydrolipoyl)lysine; 2-(alpha-Hydroxypropyl)thiamine diphosphate; Enzyme N6-(S-propyldihydrolipoyl)lysine; 2-Methyl-trans-aconitate

[Modules complete in this genome]
* Methylcitrate cycle (M00982)

[Related pathways]
* Glycolysis / Gluconeogenesis; Citrate cycle (TCA cycle); Glycine, serine and threonine metabolism; Cysteine and methionine metabolism; Valine, leucine and isoleucine degradation; beta-Alanine metabolism; Pyruvate metabolism; C5-Branched dibasic acid metabolism; Pantothenate and CoA biosynthesis
